Sec pathway in Eubacterium minutum ATCC 700079

Genome GCA_003433295.1 (Clostridia); 7 of 9 orthologous groups present.

- SecA, Preprotein translocase subunit SecA (COG0653): AXF21_07010 (ASS41633.1, 928 aa)
- SecE, Preprotein translocase subunit SecE (COG0690): AXF21_07575 (ASS41927.1, 74 aa)
- SecG, Protein translocase subunit SecG (COG1314): AXF21_01925 (ASS40799.1, 77 aa)
- SecY, Preprotein translocase subunit SecY (COG0201): AXF21_04410 (ASS41876.1, 425 aa)
- Srp, Signal recognition particle GTPase Srp/Ffh (COG0541): AXF21_03765 (ASS41096.1, 447 aa)
- FtsY, Signal recognition particle GTPase FtsY (COG0552): AXF21_00955 (ASS40635.1, 300 aa)
- YidC, Membrane protein insertase Oxa1/YidC/SpoIIIJ (COG0706): AXF21_05595 (ASS41397.1, 246 aa)
Not found in this genome: SecB (COG1952), Oxa1 (COG1422)
